L-valine biosynthesis in Usitatibacter palustris

Class: Amino-acid biosynthesis. Proteins placed by automatic annotation (unreviewed entries).

Sub-pathway: L-valine from pyruvate
Step 1 of 4: acetolactate synthase (EC 2.2.1.6). Genes: ilvH (DSM104440_01235, A0A6M4H4B1), ilvI (DSM104440_01234, A0A6M4H673)
  2 pyruvate + H(+) = (2S)-2-acetolactate + CO2 [RHEA:25249]
Step 2 of 4: ketol-acid reductoisomerase (NADP(+)) (EC 1.1.1.86); ketol-acid reductoisomerase [NAD(P)(+)] (EC 1.1.1.383). Genes: ilvC (DSM104440_01236, A0A6M4H4N4)
  (2R)-2,3-dihydroxy-3-methylbutanoate + NADP(+) = (2S)-2-acetolactate + NADPH + H(+) [RHEA:22068]
  (2R,3R)-2,3-dihydroxy-3-methylpentanoate + NADP(+) = (S)-2-ethyl-2-hydroxy-3-oxobutanoate + NADPH + H(+) [RHEA:13493]
Step 3 of 4: dihydroxy-acid dehydratase (EC 4.2.1.9). Genes: ilvD (DSM104440_00225, A0A6M4H263)
  (2R)-2,3-dihydroxy-3-methylbutanoate = 3-methyl-2-oxobutanoate + H2O [RHEA:24809]
  (2R,3R)-2,3-dihydroxy-3-methylpentanoate = (S)-3-methyl-2-oxopentanoate + H2O [RHEA:27694]
Step 4 of 4: branched-chain-amino-acid transaminase (EC 2.6.1.42). Genes: ilvE (DSM104440_02563, A0A6M4HCL3)
  L-valine + 2-oxoglutarate = 3-methyl-2-oxobutanoate + L-glutamate [RHEA:24813]
  L-leucine + 2-oxoglutarate = 4-methyl-2-oxopentanoate + L-glutamate [RHEA:18321]
  L-isoleucine + 2-oxoglutarate = (S)-3-methyl-2-oxopentanoate + L-glutamate [RHEA:24801]
